Fatty acid activation in Virgibacillus necropolis LMG 19488
Subsystem of EMBL GEMs Virgibacillus necropolis LMG 19488, a genome-scale metabolic model of Virgibacillus necropolis LMG 19488. It holds 3 reactions and 4 genes.
The model file names no subsystems; reactions are grouped by the subsystem or pathway that their identifiers have in BiGG, VMH, KEGG or MetaCyc, so a group may be only a fragment of its pathway.

1. Fatty acid  CoA ligase  hexadecanoate (FACOAL160), EC 6.2.1.3
   ATP + CoA + Hexadecanoate (n-C16:0) → AMP + Palmitoyl-CoA (n-C16:0CoA) + Diphosphate  (cytosol)
   Genes: WP_089532450.1 or WP_089533558.1 or WP_089533829.1 or WP_089534148.1

2. Fatty acid  CoA ligase  hexadecenoate (FACOAL161)
   ATP + CoA + Hexadecenoate (n-C16:1) → AMP + Hexadecenoyl-CoA (n-C16:1CoA) + Diphosphate  (cytosol)
   Genes: WP_089532450.1 or WP_089533558.1 or WP_089533829.1 or WP_089534148.1

3. Fatty acid  CoA ligase  octadecenoate (FACOAL181)
   ATP + CoA + Octadecenoate (n-C18:1) → AMP + Octadecenoyl-CoA (n-C18:1CoA) + Diphosphate  (cytosol)
   Genes: WP_089532450.1 or WP_089533558.1 or WP_089533829.1 or WP_089534148.1

Genes: WP_089532450.1, WP_089533558.1, WP_089533829.1, WP_089534148.1